Lipid metabolism > glycerolipid biosynthesis
Tripterygium wilfordii, MapMan bin assignment (PLAZA 5.0)

Identifier: 5.2
Parent bin: Lipid metabolism
Child terms with annotated genes: Lipid metabolism > glycerolipid biosynthesis > phosphatidate (28); Lipid metabolism > glycerolipid biosynthesis > diacylglycerol (9); Lipid metabolism > glycerolipid biosynthesis > triacylglycerol (7); Lipid metabolism > glycerolipid biosynthesis > phosphatidylethanolamine (22); Lipid metabolism > glycerolipid biosynthesis > phosphatidylcholine (18); Lipid metabolism > glycerolipid biosynthesis > phosphatidylserine (1); Lipid metabolism > glycerolipid biosynthesis > phosphatidylglycerol (12); Lipid metabolism > glycerolipid biosynthesis > cardiolipin (3)

Lipid metabolism > glycerolipid biosynthesis > phosphatidate (28):
- TWI09G0649
- TWI12G0261
- TWI12G1027
- TWI14G1272
- TWI15G0163
- TWI15G1254
- TWI31G0676
- TWI31G0863
- TWI32G1000
- TWI34G0095
- TWI36G0169
- TWI38G1902
- TWI53G0637
- TWI53G1581
- TWI56G0199
- TWI56G0234
- TWI56G1285
- TWI59G0881
- TWI63G0581
- TWI63G0969
- TWI63G1665
- TWI74G0810
- TWI74G0956
- TWI75G1722
- TWI75G1807
- TWI77G0346
- TWI79G0970
- TWI79G1341

Lipid metabolism > glycerolipid biosynthesis > diacylglycerol (9):
TWI09G0554, TWI09G1569, TWI15G0750, TWI31G0052, TWI31G1282, TWI53G0596, TWI60G1086, TWI79G1624, TWI81G0615

Lipid metabolism > glycerolipid biosynthesis > triacylglycerol (7):
- TWI63G1034
- TWI79G0772
- TWI79G0634
- TWI53G1087
- TWI32G0153
- TWI32G1194
- TWI53G0973

Lipid metabolism > glycerolipid biosynthesis > phosphatidylethanolamine (22):
- TWI14G0354
- TWI14G0835
- TWI14G1164
- TWI15G0813
- TWI23G0269
- TWI31G0301
- TWI32G0250
- TWI32G0662
- TWI34G0922
- TWI34G1384
- TWI34G1430
- TWI34G1767
- TWI36G0861
- TWI53G0144
- TWI53G0980
- TWI56G1194
- TWI59G1247
- TWI60G1232
- TWI60G1455
- TWI74G0851
- TWI79G0414
- TWI79G0908

Lipid metabolism > glycerolipid biosynthesis > phosphatidylcholine (18):
TWI79G1527, TWI60G0357, TWI79G0908, TWI15G0596, TWI18G0582, TWI81G0405, TWI38G0454, TWI15G0267, TWI60G0781, TWI38G2099, TWI34G0079, TWI31G0301, TWI79G0291, TWI75G0585, TWI32G0448, TWI34G0406, TWI32G1264, TWI34G1462

Lipid metabolism > glycerolipid biosynthesis > phosphatidylserine (1):
- TWI75G1265

Lipid metabolism > glycerolipid biosynthesis > phosphatidylglycerol (12):
TWI14G0913 TWI14G1209 TWI15G1145 TWI15G1228 TWI23G1139 TWI38G2384 TWI59G0166 TWI59G1244 TWI60G1074 TWI63G1287 TWI63G1403 TWI81G0208

Lipid metabolism > glycerolipid biosynthesis > cardiolipin (3):
TWI12G0121 TWI38G0963 TWI56G0721
